Disorders of bile acid synthesis and biliary transport
Bos taurus pathway, WikiPathways WP5176
This pathway was inferred from Homo sapiens pathway WP5176.gpml (WP5176_r141374) with a 87.0% conversion rate.
Classified as: alpha-methylacyl-CoA racemase deficiency; hepatocyte; progressive familial intrahepatic cholestasis 3; congenital bile acid synthesis defect; progressive familial intrahepatic cholestasis 2; secondary bile acid biosynthetic pathway; disease pathway; inborn error of metabolism pathway; hereditary spastic paraplegia 5A; cerebrotendinous xanthomatosis; bile acid biosynthetic pathway; primary bile acid biosynthetic pathway; Dubin-Johnson syndrome; transport pathway; bile acid transport pathway; progressive familial intrahepatic cholestasis 1

This pathway model displays disorders of bile acid synthesis and biliary transport. 

Bile acids have a crucial role in the absorption of lipids and hydrophilic vitamins. Furthermore, bile acids aid in the
maintenance of cholesterol homeostasis, excretion of toxic substances, processing of food intake, and used as signaling molecules
influencing glucose homeostasis, lipid metabolism, and energy expenditure.
First, bile acids with a low solubility (less hydrophilic, unconjugated) must be activated using CoA, so that conjugation to taurine or glycine can happen.

This model includes 20 disorders, of which 14 are enzyme deficiencies, and 6 are related to transporters. 

The enzyme deficiencies include 3β-Dehydrogenase deficiency, 5β-Reductase deficiency, Spastic Paraplegia 5A, Cholesterol 7α-hydroxylase deficiency, Sterol 27-hydroxylase deficiency, α-Methylacyl-CoA racemase (AMACR) deficiency, Bile acid amidation defect, and Bile acid-CoA ligase deficiency (BA CoA LD, BACS), congenital bile acid synthesis defect 6 and type 5, D-bifunctional protein deficiency, sterol carrier protein 2 deficiency. 

Disorders of transporters are related to deficiencies in ATP8B1 (Progressive familial intrahepatic cholestasis type 1; PFIC1), ABCB11 (Progressive familial intrahepatic cholestasis type 2; PFIC 2), ABCB4 (Progressive familial intrahepatic cholestasis type 3), and ABCC2 (Dubin-Johnson syndrome), as well as Rotor Syndrome (linked to two distinct genes, OATP1B1 and OATP1B3, related to taurocholate and glycocholate transport). 


This pathway is based on Chapter 34 of Blau’s ‘Physicians Guide to the Diagnosis, Treatment, and Follow-Up of Inherited Metabolic Diseases (ISBN 3642403360 (978-3642403361)), edition 4 (and is currently in the process of being updated to edition 5, Chapter 56). We would like to thank two authors from this chapter (Frédéric M. Vaz and Sacha Ferdinandusse) for their efforts in curating this pathway model!

Steps of the pathway:
- cholesterol => 27-Hydroxycholesterol (catalysed by CYP27A1; linked disease: Sterol 27-hydroxylase deficiency; Rhea 46401)
- cholesterol => 7-alpha-Hydroxycholesterol (catalysed by CYP7A1; linked disease: Cholesterol 7α-hydroxylase deficiency; Rhea 21813; Hydroxylation)
- 27-Hydroxycholesterol => 3beta-Hydroxy-5-cholestenoic acid (catalysed by CYP27A1; linked disease: Sterol 27-hydroxylase deficiency; Rhea 46093)
- 3beta-Hydroxy-5-cholestenoic acid => 3beta,7alpha-Dihydroxy-5-cholestenoate (catalysed by CYP7B1; linked disease: Spastic Paraplegia 5A; Reactome R-HSA-191972)
- 3beta,7alpha-Dihydroxy-5-cholestenoate => 7alpha,26-dihydroxycholest-4-en-3-one (catalysed by HSD3B7; linked disease: 3β-Dehydrogenase deficiency; Reactome R-HSA-193816)
- 7alpha,26-dihydroxycholest-4-en-3-one => 7alpha,26-dihydroxy-5beta-cholestan-3-one (catalysed by AKR1D1; linked disease: 5β-Reductase deficiency; Reactome R-HSA-193824)
- 7alpha,26-dihydroxy-5beta-cholestan-3-one => 5beta-cholestane-3alpha,7alpha,26-triol (catalysed by Aldo-keto reductase family 1 member C4; Reactome R-HSA-193841)
- 5beta-cholestane-3alpha,7alpha,26-triol => 3alpha,7alpha-dihydroxy-5beta-cholestan-26-al (catalysed by CYP27A1; linked disease: Sterol 27-hydroxylase deficiency; Reactome R-HSA-193497)
- 3alpha,7alpha-dihydroxy-5beta-cholestan-26-al => 3alpha,7alpha-dihydroxy-5beta-cholestan-26-oic acid (catalysed by CYP27A1; linked disease: Sterol 27-hydroxylase deficiency; Reactome R-HSA-193460)
- 3alpha,7alpha-dihydroxy-5beta-cholestan-26-oic acid => (25R)-3alpha,7alpha-Dihydroxy-5beta-cholestanoyl-CoA (catalysed by SLC27A2; Reactome R-HSA-193424)
- (25R)-3alpha,7alpha-Dihydroxy-5beta-cholestanoyl-CoA is linked to (25R)-3alpha,7alpha-Dihydroxy-5beta-cholestanoyl-CoA
- (25R)-3alpha,7alpha-Dihydroxy-5beta-cholestanoyl-CoA => (25S)-3alpha,7alpha-Dihydroxy-5beta-cholestanoyl-CoA (catalysed by AMACR; linked disease: AMACR deficiency; Rhea 40456)
- (25S)-3alpha,7alpha-Dihydroxy-5beta-cholestanoyl-CoA => 3alpha,7alpha-Dihydroxy-5beta-cholest-24-enoyl-CoA (catalysed by ACOX2; linked disease: Congenital bile acid synthesis defect 6; Reactome R-HSA-193369)
- 3alpha,7alpha-Dihydroxy-5beta-cholest-24-enoyl-CoA => 3alpha,7alpha,24-trihydroxy -5beta-cholestan-26-oyl-CoA (catalysed by HSD17B4; linked disease: D-bifunctional protein deficiency; Reactome R-HSA-193535)
- 3alpha,7alpha,24-trihydroxy -5beta-cholestan-26-oyl-CoA => 3alpha,7alpha-dihydroxy-24-oxo-5beta-cholestan-26-oyl-CoA (catalysed by HSD17B4; linked disease: D-bifunctional protein deficiency; Reactome R-HSA-193508)
- 3alpha,7alpha-dihydroxy-24-oxo-5beta-cholestan-26-oyl-CoA => Chenodeoxycholoyl-CoA (catalysed by SCP2; linked disease: Sterol carrier protein 2 deficiency; Reactome R-HSA-193533)
- Chenodeoxycholoyl-CoA => Taurochenodeoxycholic acid (catalysed by Bile acid-CoA:amino acid N-acyltransferase; linked disease: Bile acid amidation defect; Rhea 49785)
- Chenodeoxycholoyl-CoA => Glycochenodeoxycholic acid [CYTOSOL] (catalysed by Bile acid-CoA:amino acid N-acyltransferase; linked disease: Bile acid amidation defect; Rhea 49789)
- Taurochenodeoxycholic acid => chenodeoxycholate(1-) [CYTOSOL] (Rhea 16310; Enzymatic step: intraluminal bacterial deconjugation)
- Taurochenodeoxycholic acid -> [Enterohepatic circulation of bile acids] (dashed line)
- chenodeoxycholate(1-) [CYTOSOL] => Chenodeoxycholoyl-CoA (catalysed by SLC27A5; linked disease: Bile acid-CoA ligase deficiency; Rhea 31513)
- Glycochenodeoxycholic acid [CYTOSOL] => chenodeoxycholate(1-) [CYTOSOL] (Rhea 47114; Enzymatic step: intraluminal bacterial deconjugation)
- Glycochenodeoxycholic acid [CYTOSOL] -> [Enterohepatic circulation of bile acids] (dashed line)
- 7-alpha-Hydroxycholesterol => 7alpha-Hydroxy-4-cholesten-3-one (catalysed by HSD3B7; linked disease: 3β-Dehydrogenase deficiency; Rhea 11897)
- 7alpha-Hydroxy-4-cholesten-3-one => 7alpha,12alpha-Dihydroxy-4-cholesten-3-one (catalysed by CYP8B1; Reactome R-HSA-192033)
- 7alpha-Hydroxy-4-cholesten-3-one => 7alpha-hydroxy-5beta-cholestan-3-one (catalysed by AKR1D1; linked disease: 5β-Reductase deficiency; Rhea 46641)
- 7alpha,12alpha-Dihydroxy-4-cholesten-3-one => 7alpha,12alpha-dihydroxy-5beta-cholestan-3-one (catalysed by AKR1D1; linked disease: 5β-Reductase deficiency; Rhea 46633)
- 7alpha,12alpha-dihydroxy-5beta-cholestan-3-one => 5beta-cholestane-3alpha,7alpha,12alpha-triol (catalysed by Aldo-keto reductase family 1 member C4; Reactome R-HSA-192036)
- 5beta-cholestane-3alpha,7alpha,12alpha-triol => 5beta-cholestane-3alpha,7alpha,12alpha,26-tetrol (catalysed by CYP27A1; linked disease: Sterol 27-hydroxylase deficiency; Reactome R-HSA-191999)
- 5beta-cholestane-3alpha,7alpha,12alpha,26-tetrol => 3alpha,7alpha,12alpha-trihydroxy-5beta-cholestan-26-al (catalysed by CYP27A1; linked disease: Sterol 27-hydroxylase deficiency; Reactome R-HSA-192042)
- 3alpha,7alpha,12alpha-trihydroxy-5beta-cholestan-26-al => 3alpha,7alpha,12alpha-trihydroxy-5beta-cholestan-26-oic acid (catalysed by CYP27A1; linked disease: Sterol 27-hydroxylase deficiency; Reactome R-HSA-192054)
- 3alpha,7alpha,12alpha-trihydroxy-5beta-cholestan-26-oic acid => (25R)-3alpha,7alpha,12alpha-Trihydroxy-5beta-cholestan-26-oyl-CoA (catalysed by SLC27A2, SLC27A5; linked disease: Bile acid-CoA ligase deficiency; Reactome R-HSA-193401; Activated to CoA-ester at the endoplasmic reticulum.; PMID 11980911)
- (25R)-3alpha,7alpha,12alpha-Trihydroxy-5beta-cholestan-26-oyl-CoA is linked to (25R)-3alpha,7alpha,12alpha-Trihydroxy-5beta-cholestan-26-oyl-CoA (catalysed by ABCD3; linked disease: Congenital bile acid synthesis defect type 5)
- (25R)-3alpha,7alpha,12alpha-Trihydroxy-5beta-cholestan-26-oyl-CoA => (25S)-3alpha,7alpha,12alpha-trihydroxy-5beta-cholestanoyl-CoA (catalysed by AMACR; linked disease: AMACR deficiency; Reactome R-HSA-192056)
- (25S)-3alpha,7alpha,12alpha-trihydroxy-5beta-cholestanoyl-CoA => 3alpha,7alpha,12alpha-Trihydroxy-5beta-cholest-24-enoyl-CoA (catalysed by ACOX2; linked disease: Congenital bile acid synthesis defect 6; Reactome R-HSA-192335)
- 3alpha,7alpha,12alpha-Trihydroxy-5beta-cholest-24-enoyl-CoA => (24R,25R)-3alpha,7alpha,12alpha,24-tetrahydroxy -5beta-cholestan-26-oyl-CoA (catalysed by HSD17B4; linked disease: D-bifunctional protein deficiency; Reactome R-HSA-192331)
- (24R,25R)-3alpha,7alpha,12alpha,24-tetrahydroxy -5beta-cholestan-26-oyl-CoA => 3α,7α,12α-trihydroxy-24-oxo-5β-cholestan-26-oyl-CoA (catalysed by HSD17B4; linked disease: D-bifunctional protein deficiency; Reactome R-HSA-193455)
- 3α,7α,12α-trihydroxy-24-oxo-5β-cholestan-26-oyl-CoA => cholyl-CoA (catalysed by SCP2; linked disease: Sterol carrier protein 2 deficiency; Reactome R-HSA-192341)
- cholyl-CoA => Taurocholic acid (catalysed by Bile acid-CoA:amino acid N-acyltransferase; linked disease: Bile acid amidation defect; Rhea 47101)
- cholyl-CoA => Glycocholic acid [CYTOSOL] (catalysed by Bile acid-CoA:amino acid N-acyltransferase; linked disease: Bile acid amidation defect; Rhea 14002)
- Taurocholic acid => cholate [CYTOSOL] + Taurine (catalysed by CBH [CYTOSOL]; Rhea 47110; Enzymatic step: intraluminal bacterial deconjugation. Hydrolysis of taurocholic acid yields taurine.)
- cholate [CYTOSOL] => cholyl-CoA (catalysed by SLC27A5; linked disease: Bile acid-CoA ligase deficiency; Rhea 23533)
- Glycocholic acid [CYTOSOL] => cholate [CYTOSOL] (Rhea 19354; Enzymatic step: intraluminal bacterial deconjugation)
- 7alpha-hydroxy-5beta-cholestan-3-one => 5beta-cholestane-3alpha,7alpha-diol (catalysed by Aldo-keto reductase family 1 member C4; Reactome R-HSA-192160)
- 5beta-cholestane-3alpha,7alpha-diol => 5beta-Cholestane-3alpha,7alpha,27-triol (catalysed by CYP27A1; linked disease: Sterol 27-hydroxylase deficiency; Reactome R-HSA-193393)
- 5beta-Cholestane-3alpha,7alpha,27-triol => 3alpha,7alpha-dihydroxy-5beta-cholestan-26-al (catalysed by CYP27A1; linked disease: Sterol 27-hydroxylase deficiency; Reactome R-HSA-193497)
- phosphatidylcholines -> phosphatidylcholines (catalysed by ABCB4; linked disease: ABCB4 deficiency; Reactome R-HSA-5678706)
- Phosphatidylserine -> Phosphatidylserine (catalysed by ATP8B1; linked disease: ATP8B1 deficiency; Reactome R-HSA-939763)
- Bilirubin glucuronide -> Bilirubin glucuronide (catalysed by ABCC2; linked disease: ABCC2 deficiency; Reactome R-HSA-5679041)
- cholesterol => Bile acid
- Bile acid -> Bile acid (catalysed by ABCB11; linked disease: ABCB11 deficiency; Reactome R-HSA-193362)
- SLCO1B3 (SLCO1B2) -> [Bilirubin disposal] (dashed line)
- (SLC10A1, SLCO1B3 (SLCO1B2), ABCC2, ABCC3, ABCB11, MRP4 (LOC100337076), SLC51A, SLC51B, MDR1 (LOC100296627), FABP6, SLC10A2) -> [Enterohepatic circulation of bile acids] (dashed line)
- taurocholate -> taurocholate (catalysed by SLCO1B3 (SLCO1B2); linked disease: OATP1B3 disease; Rhea 71704; Previously reactome R-HSA-194079)
- taurocholate -> taurocholate (catalysed by SLCO1B3 (SLCO1B2); linked disease: OATP1B1 disease; Rhea 71704; Previous annotation Reactome R-HSA-194083)
- taurocholate => Taurocholic acid (Assummed to be a spontenous conversion)
- glycocholate -> glycocholate (catalysed by SLCO1B3 (SLCO1B2); linked disease: OATP1B1 disease; Reactome R-HSA-194083)
- glycocholate -> glycocholate (catalysed by SLCO1B3 (SLCO1B2); linked disease: OATP1B3 disease; Reactome R-HSA-194079)
- glycocholate => Glycocholic acid [CYTOSOL] (Assummed to be a spontenous conversion)

Gene products (26): SLCO1B2, ACOX2, SCP2, SLC27A5, ABCB11, ABCC2, CYP7A1, ABCB4, CYP7B1, HSD3B7, AKR1D1, CYP8B1, AMACR, ATP8B1, CYP27A1, HSD17B4, SLC27A2, ABCD3, SLC10A1, ABCC3, LOC100337076, SLC51A, SLC51B, LOC100296627, FABP6, SLC10A2

Small molecules: 3alpha,7alpha,12alpha-Trihydroxy-5beta-cholest-24-enoyl-CoA, (24R,25R)-3alpha,7alpha,12alpha,24-tetrahydroxy -5beta-cholestan-26-oyl-CoA, 3alpha,7alpha-dihydroxy-5beta-cholestan-26-oic acid, 3alpha,7alpha,24-trihydroxy -5beta-cholestan-26-oyl-CoA, 3alpha,7alpha-Dihydroxy-5beta-cholest-24-enoyl-CoA, glycocholate, taurocholate, 3alpha,7alpha,12alpha-trihydroxy-5beta-cholestan-26-oic acid, 3alpha,7alpha-dihydroxy-24-oxo-5beta-cholestan-26-oyl-CoA, Taurine, 3α,7α,12α-trihydroxy-24-oxo-5β-cholestan-26-oyl-CoA, (25S)-3alpha,7alpha,12alpha-trihydroxy-5beta-cholestanoyl-CoA, 5beta-cholestane-3alpha,7alpha,26-triol, 3alpha,7alpha,12alpha-trihydroxy-5beta-cholestan-26-al, 3alpha,7alpha-dihydroxy-5beta-cholestan-26-al, 5beta-cholestane-3alpha,7alpha,12alpha,26-tetrol, 7alpha,26-dihydroxycholest-4-en-3-one, 7alpha,26-dihydroxy-5beta-cholestan-3-one, Phosphatidylserine, 3beta-Hydroxy-5-cholestenoic acid, Bile acid, phosphatidylcholines, Bilirubin glucuronide, chenodeoxycholate(1-), cholesterol, 7-alpha-Hydroxycholesterol, 7alpha,12alpha-Dihydroxy-4-cholesten-3-one, (25S)-3alpha,7alpha-Dihydroxy-5beta-cholestanoyl-CoA, 5beta-cholestane-3alpha,7alpha,12alpha-triol, Glycocholic acid, (25R)-3alpha,7alpha-Dihydroxy-5beta-cholestanoyl-CoA, cholyl-CoA, 3beta,7alpha-Dihydroxy-5-cholestenoate, Taurocholic acid, Chenodeoxycholoyl-CoA, 7alpha,12alpha-dihydroxy-5beta-cholestan-3-one, 5beta-cholestane-3alpha,7alpha-diol, cholate, 27-Hydroxycholesterol, 7alpha-hydroxy-5beta-cholestan-3-one, 7alpha-Hydroxy-4-cholesten-3-one, Glycochenodeoxycholic acid, Taurochenodeoxycholic acid, 5beta-Cholestane-3alpha,7alpha,27-triol, (25R)-3alpha,7alpha,12alpha-Trihydroxy-5beta-cholestan-26-oyl-CoA

Linked pathways: Bilirubin disposal; Enterohepatic circulation of bile acids
Diagram labels: Hepatocyte; More prominant early in life.; More significant in adults.; 'Neutral' pathway; 'Acidic' pathway; Endoplasmic reticulum; CANALICULUS; Peroxisome; - Side-chain shortening through β-oxidation - Converting C27-bile acids (cholestanoids) to C24-bile acids (cholanoids). - Amidation of newly synthesized bile acids; - Amidation of recycled bile acids; CYTOSOL; Assummed to be spontenous conversions (pH difference); Involved enzymes (different cellular locations); PORTAL BLOOD SYSTEM
Notes on components:
- SCP2: Isoforms SCP2 and SCPx cooperate in peroxisomal oxidation of certain naturally occurring tetramethyl-branched fatty acyl-CoA [Source: UniProt]
- SLC27A5: AKA Bile acid-CoA ligase, gene symbol: SLC27A5, Long-chain fatty acid transport protein 5
- taurocholate: AKA cholyltaurine
- 3alpha,7alpha,12alpha-trihydroxy-5beta-cholestan-26-oic acid: AKA THCA, trihydroxycholestanoic acid, 3α,7α,12α-trihydroxy-5β-cholestanoic acid
- CBH: AKA conjugated bile acid hydrolase, or CBAH, bacterial conversion
- CBH: Tentatively annotated for species Clostridium perfringens (strain 13 / Type A), C. perfringens, based on Table 1 from PMID: 30098054
- CYP7A1: aka sterol 7α-hydroxylase
- 3beta,7alpha-Dihydroxy-5-cholestenoate: Alternative name: 3β,7α-Dihydroxy-5-cholestenoic acid
- 27-Hydroxycholesterol: C27-carboxylic acid
- 5beta-Cholestane-3alpha,7alpha,27-triol: Alternative name: 5β-Cholestan-3α,7α,27-triol
- CYP27A1: AKA sterol 27-hydroxylase
- SLC27A2: Full name: very long chain acyl-CoA synthase (VLCS)/di-/trihydroxycholestanoic acid-CoA ligase
- SLC27A2: Check annotation of this enzyme!
- Bile acid-CoA:amino acid N-acyltransferase: amino acid N-acyltransferase (BAAT), which has a dual localization (peroxisome and cytosol)
- MRP4 (LOC100337076): AKA ABBC4 (PMID:21103970); according to UniProt ABCC4 is the correct gene name.
- SLC51A: heteromeric transporter OSTα-OSTβ , assumed to be gene SLC51A based on UniProt entry (gene name not mentioned in publication)
- SLC51B: heteromeric transporter OSTα-OSTβ , assumed to be gene SLC51B based on UniProt entry (gene name not mentioned in publication)
- MDR1 (LOC100296627): AKA ABCB1A (PMID:21103970), UniProt: ABCB1 (ABCB1A is used for mouse). MDR1A in Figure (PMID:21103970)
Literature for components:
- CBH: PMID 15681903, 30098054
- Bile acid-CoA:amino acid N-acyltransferase: PMID 28322867
References:
- Chong CP et al. (2012) Bile acid-CoA ligase deficiency--a new inborn error of bile acid metabolism. J Inherit Metab Dis. PMID 22089923
- Jones-Hughes T et al. (2021) Epidemiology and burden of progressive familial intrahepatic cholestasis: a systematic review. Orphanet J Rare Dis. PMID 34082807
- Gloerich J et al. (2003) A novel HPLC-based method to diagnose peroxisomal D-bifunctional protein enoyl-CoA hydratase deficiency. J Lipid Res. PMID 12562856
- Ferdinandusse S et al. (2000) Mutations in the gene encoding peroxisomal alpha-methylacyl-CoA racemase cause adult-onset sensory motor neuropathy. Nat Genet. PMID 10655068
- Lemonde HA et al. (2003) Mutations in SRD5B1 (AKR1D1), the gene encoding delta(4)-3-oxosteroid 5beta-reductase, in hepatitis and liver failure in infancy. Gut. PMID 12970144
- Setchell KD et al. (2003) Liver disease caused by failure to racemize trihydroxycholestanoic acid: gene mutation and effect of bile acid therapy. Gastroenterology. PMID 12512044
- Sean E McGarr et al. (2005) Diet, anaerobic bacterial metabolism, and colon cancer: a review of the literature J. Clin. Gastroenterol.. PMID 15681903
- Verrips A et al. (2000) Clinical and molecular genetic characteristics of patients with cerebrotendinous xanthomatosis. Brain. PMID 10775536
- Thompson SA et al. (2008) Relapsing encephalopathy in a patient with alpha-methylacyl-CoA racemase deficiency. J Neurol Neurosurg Psychiatry. PMID 18032455
- Clayton PT (2011) Disorders of bile acid synthesis. J Inherit Metab Dis. PMID 21229319
- Vilarinho S et al. (2016) ACOX2 deficiency: A disorder of bile acid synthesis with transaminase elevation, liver fibrosis, ataxia, and cognitive impairment. Proc Natl Acad Sci U S A. PMID 27647924
- Frédéric M Vaz et al. (2017) Bile acid analysis in human disorders of bile acid biosynthesis Mol. Aspects Med.. PMID 28322867
- Grønborg S et al. (2010) Typical cMRI pattern as diagnostic clue for D-bifunctional protein deficiency without apparent biochemical abnormalities in plasma. Am J Med Genet A. PMID 20949532
- Ferdinandusse S et al. (2006) Mutations in the gene encoding peroxisomal sterol carrier protein X (SCPx) cause leukencephalopathy with dystonia and motor neuropathy. Am J Hum Genet. PMID 16685654
- Stephanie J Mihalik et al. (2002) Participation of two members of the very long-chain acyl-CoA synthetase family in bile acid synthesis and recycling J. Biol. Chem.. PMID 11980911
- Monte MJ et al. (2017) ACOX2 deficiency: An inborn error of bile acid synthesis identified in an adolescent with persistent hypertransaminasemia. J Hepatol. PMID 27884763
- Nenad Blau et al. (2021) Physician's Guide to the Diagnosis, Treatment, and Follow-Up of Inherited Metabolic Diseases Springer.
- Arnoldi A et al. (2012) Clinical phenotype variability in patients with hereditary spastic paraplegia type 5 associated with CYP7B1 mutations. Clin Genet. PMID 21214876
- Setchell KD et al. (1998) Identification of a new inborn error in bile acid synthesis: mutation of the oxysterol 7alpha-hydroxylase gene causes severe neonatal liver disease. J Clin Invest. PMID 9802883
- Pullinger CR et al. (2002) Human cholesterol 7alpha-hydroxylase (CYP7A1) deficiency has a hypercholesterolemic phenotype. J Clin Invest. PMID 12093894
- Clayton PT et al. (2002) Mutations in the sterol 27-hydroxylase gene (CYP27A) cause hepatitis of infancy as well as cerebrotendinous xanthomatosis. J Inherit Metab Dis. PMID 12555943
- Nenad Blau et al. (2014) Physicians Guide to the Diagnosis, Treatment, and Follow-Up of Inherited Metabolic Diseases Springer.
- Clayton PT (1994) Delta 4-3-oxosteroid 5 beta-reductase deficiency and neonatal hemochromatosis. J Pediatr. PMID 7965448
- McMillan HJ et al. (2012) Specific combination of compound heterozygous mutations in 17β-hydroxysteroid dehydrogenase type 4 (HSD17B4) defines a new subtype of D-bifunctional protein deficiency. Orphanet J Rare Dis. PMID 23181892
- Talaga ZJ et al. (2022) Dubin Johnson Syndrome . PMID 30725679
- Pawlikowska L et al. (2010) Differences in presentation and progression between severe FIC1 and BSEP deficiencies. J Hepatol. PMID 20447715
- Clayton PT et al. (1987) Familial giant cell hepatitis associated with synthesis of 3 beta, 7 alpha-dihydroxy-and 3 beta,7 alpha, 12 alpha-trihydroxy-5-cholenoic acids. J Clin Invest. PMID 3470305
- Zixing Dong et al. (2018) Bile salt hydrolases: Structure and function, substrate preference, and inhibitor development Protein Sci.. PMID 30098054
- Subramaniam P et al. (2010) Variable clinical spectrum of the most common inborn error of bile acid metabolism--3beta-hydroxy-Delta 5-C27-steroid dehydrogenase deficiency. J Pediatr Gastroenterol Nutr. PMID 19915491
- van de Steeg E et al. (2012) Complete OATP1B1 and OATP1B3 deficiency causes human Rotor syndrome by interrupting conjugated bilirubin reuptake into the liver. J Clin Invest. PMID 22232210
- Hadžić N et al. (2012) Diagnosis in bile acid-CoA: amino acid N-acyltransferase deficiency. World J Gastroenterol. PMID 22783059